A KEGG organism pathway
Organism: Otolemur garnettii (small-eared galago) (Eukaryotes > Animals > Mammals > Primates)
Genes are placed on KEGG's reference pathway by orthology. The organism may not use every step.

## Interactions and regulation (reference wiring, genes placed by orthology)
  AMFR activates the complex of UBA52 group (UBA52, RPS27A, UBB, 100944913 [RP-S27Ae]) + MFN1 group (MFN1, MFN2, RHOT1, RHOT2, FKBP8, TOMM70) by ubiquitination.
  SMURF1/100941546 [SMURF] activates the complex of UBA52 group + MFN1 group by ubiquitination.
  TRAF2 activates the complex of UBA52 group + MFN1 group by ubiquitination.
  MARCHF5 activates the complex of UBA52 group + MFN1 group by ubiquitination.
  AMBRA1 activates PINK1 and HUWE1.
  PINK1 activates BCL2L1 by phosphorylation.
  BCL2L1 inhibits PGAM5.
  PGAM5 inhibits FUNDC1/100966512 [FUNDC1] by dephosphorylation.
  FUNDC1/100966512 [FUNDC1] binds GABARAP group (GABARAP, GABARAPL1, GABARAPL2, MAP1LC3B, MAP1LC3A, MAP1LC3C).
  HUWE1 activates the complex of UBA52 group + MFN1 group by ubiquitination.
  The complex of PINK1 + TOMM40L/TOMM40 + TOMM70 + TOMM20L/TOMM20 + TOMM7 activates SIAH1 group (SIAH1, 100943149 [SIAH1], 100943948 [SIAH1], 100945306 [SIAH1], 100945371 [SIAH1], 100949715 [SIAH1], 100951173 [SIAH1], 100962144 [SIAH1]), ARIH1 and BECN1/BECN2.
  The complex of PINK1 + TOMM40L/TOMM40 + TOMM70 + TOMM20L/TOMM20 + TOMM7 activates PRKN by phosphorylation.
  ARIH1 activates the complex of UBA52 group + MFN1 group by ubiquitination.
  SIAH1 group activates the complex of UBA52 group + MFN1 group by ubiquitination.
  PRKN activates the complex of UBA52 group + MFN1 group by ubiquitination.
  PRKN inhibits MFN2.
  MFN2 binds OPA1.
  MUL1 activates the complex of UBA52 group + MFN1 group by ubiquitination.
  TBK1 activates SQSTM1, CALCOCO2/100941519 [CALCOCO2] and OPTN by phosphorylation.
  CALCOCO2/100941519 [CALCOCO2] binds GABARAP group.
  SQSTM1 binds GABARAP group.
  OPTN binds GABARAP group.
  100966321 [USP8] activates PRKN.
  USP15 inhibits MFN1 group.
  MFN1 group binds TAX1BP1, SQSTM1, CALCOCO2/100941519 [CALCOCO2], OPTN and NBR1.
  TAX1BP1 binds GABARAP group.
  NBR1 binds GABARAP group.
  USP30 inhibits MFN1 group.
  CSNK2A1/CSNK2A2 inhibits FUNDC1/100966512 [FUNDC1] by phosphorylation.
  SRC inhibits FUNDC1/100966512 [FUNDC1] by phosphorylation.
  ULK1 activates FUNDC1/100966512 [FUNDC1], BNIP3 and BNIP3L by phosphorylation.
  BNIP3L binds GABARAP group.
  BNIP3 binds GABARAP group.
  EIF2AK3 phosphorylates EIF2S1.
  EIF2S1 activates ATF4.
  ATF4 induces expression of PRKN.
  HRAS group (HRAS, KRAS, NRAS, MRAS, RRAS, RRAS2) indirectly activates HIF1A.
  HIF1A induces expression of BNIP3 and BNIP3L.
  MAPK9/MAPK10/MAPK8 activates JUN by phosphorylation.
  E2F1 induces expression of BNIP3.
  RELA represses expression of BNIP3.
  BCL2L13 binds GABARAP group.
  FKBP8 binds GABARAP group.
  MUL1 binds GABARAP group.
  SAMM50 binds GABARAP group.
  PHB2 binds GABARAP group.
  NLRX1 binds GABARAP group.
  MTX3/MTX1/MTX2 binds GABARAP group.
  FOXO3 activates CITED2.
  CITED2 represses expression of BNIP3L.
  SP1 induces expression of BNIP3L.
  TP53 induces expression of BNIP3L.
  RABGEF1 activates RAB5A/RAB5B/RAB5C.
  The complex of MON1B/MON1A + CCZ1 activates RAB7A/RAB7B.
  PRKN indirectly activates MITF, TFEB and TFE3.
  FIS1 activates TBC1D15/TBC1D17.
  TBC1D15/TBC1D17 activates RAB7A/RAB7B.

## Genes
  HRAS (100951644): GTPase HRas isoform X1 [K02833]
  UBA52 (100960616): ubiquitin-60S ribosomal protein L40 [K02927]
  100944913: LOW QUALITY PROTEIN: ubiquitin-40S ribosomal protein S27a-like [K02977]
  RPS27A (100959324): ubiquitin-40S ribosomal protein S27a [K02977]
  CSNK2A1 (100949419): LOW QUALITY PROTEIN: casein kinase II subunit alpha [K03097; EC 2.7.11.1]
  CSNK2A2 (100950929): casein kinase II subunit alpha' isoform X1 [K03097; EC 2.7.11.1]
  TRAF2 (100966378): TNF receptor-associated factor 2 [K03173; EC 2.3.2.27]
  EIF2S1 (100966174): eukaryotic translation initiation factor 2 subunit 1 [K03237]
  ATF4 (100940993): cyclic AMP-dependent transcription factor ATF-4 [K04374]
  MAPK9 (100957169): mitogen-activated protein kinase 9 isoform X1 [K04440; EC 2.7.11.24]
  MAPK10 (100960275): mitogen-activated protein kinase 10 isoform X1 [K04440; EC 2.7.11.24]
  MAPK8 (100967053): mitogen-activated protein kinase 8 isoform X1 [K04440; EC 2.7.11.24]
  JUN (100965098): transcription factor AP-1 [K04448]
  TP53 (100963622): cellular tumor antigen p53 [K04451]
  100943149: E3 ubiquitin-protein ligase SIAH1-like [K04506; EC 2.3.2.27]
  100943948: E3 ubiquitin-protein ligase SIAH1-like [K04506; EC 2.3.2.27]
  100945306: E3 ubiquitin-protein ligase SIAH1-like [K04506; EC 2.3.2.27]
  100945371: E3 ubiquitin-protein ligase SIAH1-like [K04506; EC 2.3.2.27]
  100949715: E3 ubiquitin-protein ligase SIAH1-like [K04506; EC 2.3.2.27]
  100951173: E3 ubiquitin-protein ligase Siah1-like [K04506; EC 2.3.2.27]
  SIAH1 (100959034): E3 ubiquitin-protein ligase SIAH1 isoform X2 [K04506; EC 2.3.2.27]
  100962144: E3 ubiquitin-protein ligase SIAH1-like [K04506; EC 2.3.2.27]
  PRKN (100965001): E3 ubiquitin-protein ligase parkin [K04556; EC 2.3.2.31]
  BCL2L1 (100953032): bcl-2-like protein 1 [K04570]
  100941546: E3 ubiquitin-protein ligase SMURF2 [K04678; EC 2.3.2.26]
  SMURF1 (100955068): E3 ubiquitin-protein ligase SMURF1 isoform X1 [K04678; EC 2.3.2.26]
  SP1 (100953042): transcription factor Sp1 [K04684]
  RELA (100957990): transcription factor p65 isoform X3 [K04735]
  TBK1 (100940759): serine/threonine-protein kinase TBK1 [K05410; EC 2.7.11.10]
  PINK1 (100955399): serine/threonine-protein kinase PINK1, mitochondrial isoform X1 [K05688; EC 2.7.11.1]
  SRC (100941865): proto-oncogene tyrosine-protein kinase Src [K05704; EC 2.7.10.2]
  MFN2 (100962687): mitofusin-2 [K06030; EC 3.6.5.-]
  SAMM50 (100947405): outer membrane protein insertion porin family [K07277]
  KRAS (100953050): GTPase KRas isoform X3 [K07827]
  NRAS (100949583): GTPase NRas isoform X1 [K07828]
  RRAS (100948262): ras-related protein R-Ras [K07829]
  RRAS2 (100958945): ras-related protein R-Ras2 [K07830]
  MRAS (100967191): ras-related protein M-Ras [K07831]
  RHOT1 (100963331): mitochondrial Rho GTPase 1 [K07870; EC 3.6.5.-]
  RHOT2 (100942076): mitochondrial Rho GTPase 2 [K07871; EC 3.6.5.-]
  RAB5A (100949283): ras-related protein Rab-5A [K07887]
  RAB5B (100967196): ras-related protein Rab-5B [K07888]
  RAB5C (100961515): ras-related protein Rab-5C [K07889]
  RAB7A (100955889): ras-related protein Rab-7a [K07897; EC 3.6.5.2]
  RAB7B (100942705): ras-related protein Rab-7b [K07898]
  HIF1A (100941157): hypoxia-inducible factor 1-alpha isoform X2 [K08268]
  BECN1 (100953857): beclin-1 [K08334]
  BECN2 (100963972): beclin-2 [K08334]
  GABARAP (100949246): gamma-aminobutyric acid receptor-associated protein [K08341]
  GABARAPL1 (100962143): gamma-aminobutyric acid receptor-associated protein-like 1 [K08341]
  GABARAPL2 (100965304): gamma-aminobutyric acid receptor-associated protein-like 2 [K08341]
  UBB (100966138): LOW QUALITY PROTEIN: polyubiquitin-B [K08770]
  EIF2AK3 (100945512): eukaryotic translation initiation factor 2-alpha kinase 3 isoform X1 [K08860; EC 2.7.11.1]
  TFE3 (100960420): transcription factor E3 [K09105]
  FOXO3 (100948347): forkhead box protein O3 [K09408]
  MITF (100945117): microphthalmia-associated transcription factor isoform X2 [K09455]
  FKBP8 (100960088): peptidyl-prolyl cis-trans isomerase FKBP8 isoform X1 [K09574; EC 5.2.1.8]
  MAP1LC3B (100956121): microtubule-associated proteins 1A/1B light chain 3B [K10435]
  MAP1LC3A (100957512): microtubule-associated proteins 1A/1B light chain 3A [K10435]
  MAP1LC3C (100963656): microtubule-associated proteins 1A/1B light chain 3C [K10435]
  HUWE1 (100966651): E3 ubiquitin-protein ligase HUWE1 isoform X1 [K10592; EC 2.3.2.26]
  AMFR (100962272): E3 ubiquitin-protein ligase AMFR [K10636; EC 2.3.2.36]
  MARCHF5 (100942030): E3 ubiquitin-protein ligase MARCH5 [K10660; EC 2.3.2.27]
  TOMM40L (100948588): mitochondrial import receptor subunit TOM40 [K11518]
  TOMM40 (100955283): mitochondrial import receptor subunit TOM40 [K11518]
  100966321: ubiquitin carboxyl-terminal hydrolase 8 isoform X1 [K11839; EC 3.4.19.12]
  USP30 (100958490): ubiquitin carboxyl-terminal hydrolase 30 isoform X1 [K11851; EC 3.4.19.12]
  ARIH1 (100945644): E3 ubiquitin-protein ligase ARIH1 isoform X1 [K11968; EC 2.3.2.31]
  NLRX1 (100956522): NLR family member X1 [K12653]
  VCP (100951930): transitional endoplasmic reticulum ATPase [K13525]
  SQSTM1 (100956223): sequestosome-1 isoform X1 [K14381]
  BNIP3 (100959986): BCL2/adenovirus E1B 19 kDa protein-interacting protein 3 [K15464]
  BNIP3L (100961868): BCL2/adenovirus E1B 19 kDa protein-interacting protein 3-like isoform X1 [K15465]
  BCL2L13 (100947483): Bcl-2-like protein 13 [K15485]
  TFEB (100942914): transcription factor EB isoform X1 [K15590]
  PGAM5 (100947787): serine\/threonine-protein phosphatase PGAM5, mitochondrial isoform X1 [K15637; EC 3.1.3.16]
  MUL1 (100956030): mitochondrial ubiquitin ligase activator of NFKB 1 [K15688; EC 2.3.2.27]
  OPA1 (100948833): dynamin-like 120 kDa protein, mitochondrial isoform X4 [K17079; EC 3.6.5.5]
  PHB2 (100947686): prohibitin-2 [K17081]
  E2F1 (100957114): transcription factor E2F1 [K17454]
  TOMM70 (100943092): mitochondrial import receptor subunit TOM70 [K17768]
  TOMM20L (100948001): mitochondrial import receptor subunit TOM20 [K17770]
  TOMM20 (100964278): mitochondrial import receptor subunit TOM20 [K17770]
  TOMM7 (111724883): mitochondrial import receptor subunit TOM7 homolog [K17771]
  MTX3 (100948177): metaxin [K17776]
  MTX1 (100959361): metaxin [K17776]
  MTX2 (100962989): metaxin [K17776]
  ATG9B (100942305): autophagy-related protein 9B [K17907]
  ATG9A (100943833): autophagy-related protein 9A isoform X1 [K17907]
  FIS1 (100963113): mitochondrial fission 1 protein [K17969]
  AMBRA1 (100957984): LOW QUALITY PROTEIN: activating molecule in BECN1-regulated autophagy protein 1 [K17985]
  FUNDC1 (100946580): FUN14 domain-containing protein 1 [K17986]
  100966512: FUN14 domain-containing protein 1 [K17986]
  NBR1 (100947747): next to BRCA1 gene 1 protein isoform X3 [K17987]
  TBC1D17 (100942359): TBC1 domain family member 17 isoform X1 [K19945]
  OPTN (100958252): optineurin isoform X1 [K19946]
  RABGEF1 (100951686): rab5 GDP/GTP exchange factor isoform X1 [K20131]
  TBC1D15 (100952872): TBC1 domain family member 15 isoform X2 [K20168]
  MON1B (100953045): vacuolar fusion protein MON1 homolog B [K20195]
  MON1A (100960530): vacuolar fusion protein MON1 homolog A isoform X1 [K20195]
  USP15 (100966180): ubiquitin carboxyl-terminal hydrolase 15 isoform X1 [K21343; EC 3.4.19.12]
  TAX1BP1 (100951446): tax1-binding protein 1 isoform X1 [K21347]
  100941519: calcium-binding and coiled-coil domain-containing protein 2-like [K21348]
  CALCOCO2 (100945555): calcium-binding and coiled-coil domain-containing protein 2 [K21348]
  MFN1 (100961652): mitofusin 1 [K21356; EC 3.6.5.-]
  ULK1 (100956503): serine/threonine-protein kinase ULK1 [K21357; EC 2.7.11.1]
  CITED2 (100958710): Cbp/p300-interacting transactivator 2 [K21361]
  CCZ1 (100957780): vacuolar fusion protein CCZ1 homolog [K27045]

Name of this pathway: Mitophagy - animal - Otolemur garnettii (small-eared galago)
KEGG pathway oga04137
Class: Cellular Processes > Transport and catabolism
